A KEGG organism pathway
Organism: Candidatus Methylopumilus rimovensis (Prokaryotes > Bacteria > Betaproteobacteria > Methylopumilus)
The steps and any description are KEGG's general ones. This genome's genes are matched to them by orthology.
Only part of this genome's gene assignments is listed here.

Reaction sequence 1:
(1) Pyruvate + Thiamin diphosphate => 2-(alpha-Hydroxyethyl)thiamine diphosphate. Pyruvate + Thiamin diphosphate <=> 2-(alpha-Hydroxyethyl)thiamine diphosphate + CO2 (R00014, EC 1.2.4.1). Catalysed by pyruvate dehydrogenase E1 component: aceE (FIT61_02405).
(2) 2-(alpha-Hydroxyethyl)thiamine diphosphate + Enzyme N6-(lipoyl)lysine <=> [Dihydrolipoyllysine-residue acetyltransferase] S-acetyldihydrolipoyllysine + Thiamin diphosphate (R03270, EC 1.2.4.1). Catalysed by pyruvate dehydrogenase E1 component: aceE.
(3) [Dihydrolipoyllysine-residue acetyltransferase] S-acetyldihydrolipoyllysine <=> Acetyl-CoA + Enzyme N6-(dihydrolipoyl)lysine. Acetyl-CoA + Enzyme N6-(dihydrolipoyl)lysine <=> CoA + [Dihydrolipoyllysine-residue acetyltransferase] S-acetyldihydrolipoyllysine (R02569, EC 2.3.1.12). Catalysed by pyruvate dehydrogenase E2 component (dihydrolipoyllysine-residue acetyltransferase): aceF (FIT61_02400).
* Alternative to steps 1-3: Pyruvate => Acetyl-CoA. Pyruvate + CoA + NAD+ <=> Acetyl-CoA + CO2 + NADH + H+ (R00209, EC 1.2.1.104). Catalysed by pyruvate dehydrogenase E1 component: aceE; dihydrolipoyl dehydrogenase: lpdA (FIT61_02395); pyruvate dehydrogenase E2 component (dihydrolipoyllysine-residue acetyltransferase): aceF.
(4) Enzyme N6-(dihydrolipoyl)lysine <=> Enzyme N6-(lipoyl)lysine. Enzyme N6-(dihydrolipoyl)lysine + NAD+ <=> Enzyme N6-(lipoyl)lysine + NADH + H+ (R07618, EC 1.8.1.4). Catalysed by dihydrolipoyl dehydrogenase: lpdA.

Further reactions:
* Acetate <=> Acetyl adenylate. ATP + Acetate <=> Diphosphate + Acetyl adenylate (R00316, EC 6.2.1.1). Catalysed by acetyl-CoA synthetase: acs (FIT61_03805).
* Acetyl adenylate <=> Acetyl-CoA. Acetyl adenylate + CoA <=> AMP + Acetyl-CoA (R00236, EC 6.2.1.1). Catalysed by acetyl-CoA synthetase: acs.
* Pyruvate => Oxaloacetate. ATP + Pyruvate + HCO3- <=> ADP + Orthophosphate + Oxaloacetate (R00344, EC 6.4.1.1). Catalysed by pyruvate carboxylase subunit B: oadA (FIT61_03350).
* Acetyl-CoA => Malonyl-CoA. ATP + Acetyl-CoA + HCO3- <=> ADP + Orthophosphate + Malonyl-CoA (R00742, EC 6.4.1.2). Catalysed by acetyl-CoA carboxylase, biotin carboxylase subunit: accC (FIT61_00040); acetyl-CoA carboxylase carboxyl transferase subunit beta: FIT61_03700.
* (S)-Malate <=> Oxaloacetate. (S)-Malate + FAD <=> Oxaloacetate + FADH2 (R01257, EC 1.1.5.4). Catalysed by malate dehydrogenase (quinone): mqo (FIT61_03540).
* (R)-S-Lactoylglutathione => (R)-Lactate. (R)-S-Lactoylglutathione + H2O <=> Glutathione + (R)-Lactate (R01736, EC 3.1.2.6). Catalysed by hydroxyacylglutathione hydrolase: gloB (FIT61_03105).
* (R)-S-Lactoylglutathione <=> Methylglyoxal. (R)-S-Lactoylglutathione <=> Glutathione + Methylglyoxal (R02530, EC 4.4.1.5). Catalysed by lactoylglutathione lyase: gloA (FIT61_01960).

Name of this pathway: Pyruvate metabolism - Candidatus Methylopumilus rimovensis
KEGG pathway mrk00620
Class: Metabolism > Carbohydrate metabolism

Modules complete in this genome:
* Pyruvate oxidation, pyruvate => acetyl-CoA (M00307)
